A KEGG organism pathway
Organism: Aotus nancymaae (Ma's night monkey) (Eukaryotes > Animals > Mammals > Primates)
Projected from a reference pathway through KEGG orthologs, so not all of it need apply to this organism.

[Reaction sequence 1]
(1) L-Glutamate => 4-Aminobutanoate. L-Glutamate <=> 4-Aminobutanoate + CO2 (R00261, EC 4.1.1.15). Catalysed by glutamate decarboxylase: GAD2 (105715733), GAD1 (105728239).
(2) 4-Aminobutanoate <=> Succinate semialdehyde. 4-Aminobutanoate + 2-Oxoglutarate <=> Succinate semialdehyde + L-Glutamate (R01648, EC 2.6.1.19). Catalysed by 4-aminobutyrate aminotransferase / (S)-3-amino-2-methylpropionate transaminase: ABAT (105714335).
(3) Succinate semialdehyde => Succinate. Succinate semialdehyde + NAD+ + H2O <=> Succinate + NADH + H+ (R00713, EC 1.2.1.24). Catalysed by succinate-semialdehyde dehydrogenase: ALDH5A1 (105721437).

[Further reactions]
* L-Glutamate => L-Glutamine. ATP + L-Glutamate + Ammonia <=> ADP + Orthophosphate + L-Glutamine (R00253, EC 6.3.1.2). Catalysed by glutamine synthetase: GLUL (105711736).
* L-Glutamine => Ammonia + L-Glutamate. L-Glutamine + H2O <=> L-Glutamate + Ammonia (R00256, EC 3.5.1.2, 6.3.5.5). Catalysed by glutaminase: GLS (105710133), GLS2 (105715957); carbamoyl-phosphate synthase / aspartate carbamoyltransferase / dihydroorotase: CAD (105733164).
* Ammonia => Carbamoyl phosphate. 2 ATP + Ammonia + CO2 + H2O <=> 2 ADP + Orthophosphate + Carbamoyl phosphate (R00149, EC 6.3.4.16). Catalysed by carbamoyl-phosphate synthase (ammonia): CPS1 (105712873).
* L-Glutamine => Carbamoyl phosphate. 2 ATP + L-Glutamine + HCO3- + H2O <=> 2 ADP + Orthophosphate + L-Glutamate + Carbamoyl phosphate (R00575, EC 6.3.5.5). Catalysed by carbamoyl-phosphate synthase / aspartate carbamoyltransferase / dihydroorotase: CAD.
* 2-Oxoglutaramate => 2-Oxoglutarate. 2-Oxoglutaramate + H2O <=> 2-Oxoglutarate + Ammonia (R00269, EC 3.5.1.3). Catalysed by omega-amidase: NIT2 (105734207).
* L-Glutamine => D-Glucosamine 6-phosphate. L-Glutamine + D-Fructose 6-phosphate <=> L-Glutamate + D-Glucosamine 6-phosphate (R00768, EC 2.6.1.16). Catalysed by glutamine---fructose-6-phosphate transaminase (isomerizing): GFPT1 (105704615), GFPT2 (105716714).
* L-Glutamine => 5-Phosphoribosylamine. 5-Phosphoribosylamine + Diphosphate + L-Glutamate <=> L-Glutamine + 5-Phospho-alpha-D-ribose 1-diphosphate + H2O (R01072, EC 2.4.2.14). Catalysed by amidophosphoribosyltransferase: PPAT (105709236).
* (S)-1-Pyrroline-5-carboxylate <=> L-Glutamate. (S)-1-Pyrroline-5-carboxylate + NAD+ + 2 H2O <=> L-Glutamate + NADH + H+ (R00707, EC 1.2.1.88). Catalysed by 1-pyrroline-5-carboxylate dehydrogenase: ALDH4A1 (105708558).
* (S)-1-Pyrroline-5-carboxylate <=> L-Glutamate. (S)-1-Pyrroline-5-carboxylate + NADP+ + 2 H2O <=> L-Glutamate + NADPH + H+ (R00708, EC 1.2.1.88). Catalysed by 1-pyrroline-5-carboxylate dehydrogenase: ALDH4A1.
* Citrate => beta-Citryl-L-glutamate. ATP + Citrate + L-Glutamate <=> ADP + Orthophosphate + beta-Citryl-L-glutamate (R10677, EC 6.3.1.17). Catalysed by beta-citrylglutamate/N-acetylaspartylglutamate synthase: RIMKLB (105721347).
* L-Alanine <=> Pyruvate. L-Alanine + 2-Oxoglutarate <=> Pyruvate + L-Glutamate (R00258, EC 2.6.1.2). Catalysed by alanine transaminase: GPT (105731535), GPT2 (105731665).
* L-Alanine => Pyruvate. L-Alanine + Glyoxylate <=> Pyruvate + Glycine (R00369, EC 2.6.1.44). Catalysed by alanine-glyoxylate transaminase / (R)-3-amino-2-methylpropionate-pyruvate transaminase: AGXT2 (105722477); alanine-glyoxylate transaminase / serine-glyoxylate transaminase / serine-pyruvate transaminase: AGXT (105725851).
* 2-Oxosuccinamate => Oxaloacetate. 2-Oxosuccinamate + H2O <=> Oxaloacetate + Ammonia (R00348, EC 3.5.1.3). Catalysed by omega-amidase: NIT2.
* L-Aspartate <=> Oxaloacetate. L-Aspartate + 2-Oxoglutarate <=> Oxaloacetate + L-Glutamate (R00355, EC 2.6.1.1). Catalysed by aspartate aminotransferase, cytoplasmic: GOT1 (105708207), GOT1L1 (105733498); aspartate aminotransferase, mitochondrial: GOT2 (105713997), 135274908.
* L-Aspartate => Oxaloacetate. L-Aspartate + H2O + Oxygen <=> Oxaloacetate + Ammonia + Hydrogen peroxide (R00357, EC 1.4.3.2). Catalysed by L-amino-acid oxidase: IL4I1 (105723189).
* D-Aspartate => Oxaloacetate. D-Aspartate + H2O + Oxygen <=> Oxaloacetate + Ammonia + Hydrogen peroxide (R00359, EC 1.4.3.1). Catalysed by D-aspartate oxidase: DDO (105707489).
* L-Asparagine => L-Aspartate. L-Asparagine + H2O <=> L-Aspartate + Ammonia (R00485, EC 3.5.1.1). Catalysed by L-asparaginase / beta-aspartyl-peptidase: 105718547.
* L-Aspartate => N-Acetyl-L-aspartate. Acetyl-CoA + L-Aspartate <=> CoA + N-Acetyl-L-aspartate (R00487, EC 2.3.1.17). Catalysed by aspartate N-acetyltransferase: ASPNAT (105727162).
* N-Acetyl-L-aspartate => L-Aspartate. N-Acetyl-L-aspartate + H2O <=> Acetate + L-Aspartate (R00488, EC 3.5.1.15). Catalysed by aspartoacylase: ASPA (105714438).
* L-Aspartate <=> L-Asparagine. ATP + L-Aspartate + L-Glutamine + H2O <=> AMP + Diphosphate + L-Asparagine + L-Glutamate (R00578, EC 6.3.5.4). Catalysed by asparagine synthase (glutamine-hydrolysing): 105713249, ASNS (105716185).
* L-Aspartate => N6-(1,2-Dicarboxyethyl)-AMP. GTP + IMP + L-Aspartate <=> GDP + Orthophosphate + N6-(1,2-Dicarboxyethyl)-AMP (R01135, EC 6.3.4.4). Catalysed by adenylosuccinate synthase: ADSS2 (105711126), ADSS1 (105730082).
* N6-(1,2-Dicarboxyethyl)-AMP => Fumarate. N6-(1,2-Dicarboxyethyl)-AMP <=> Fumarate + AMP (R01083, EC 4.3.2.2). Catalysed by adenylosuccinate lyase: ADSL (105721821).
* L-Aspartate => N-Carbamoyl-L-aspartate. Carbamoyl phosphate + L-Aspartate <=> Orthophosphate + N-Carbamoyl-L-aspartate (R01397, EC 2.1.3.2). Catalysed by carbamoyl-phosphate synthase / aspartate carbamoyltransferase / dihydroorotase: CAD.
* L-Aspartate => N-(L-Arginino)succinate. ATP + L-Citrulline + L-Aspartate <=> AMP + Diphosphate + N-(L-Arginino)succinate (R01954, EC 6.3.4.5). Catalysed by argininosuccinate synthase: ASS1 (105721116).
* N-(L-Arginino)succinate => Fumarate. N-(L-Arginino)succinate <=> Fumarate + L-Arginine (R01086, EC 4.3.2.1). Catalysed by argininosuccinate lyase: ASL (105714943).
* N-Acetyl-L-aspartate => N-Acetylaspartylglutamate. ATP + N-Acetyl-L-aspartate + L-Glutamate <=> ADP + Orthophosphate + N-Acetylaspartylglutamate (R10678, EC 6.3.2.41, 6.3.2.42). Catalysed by beta-citrylglutamate/N-acetylaspartylglutamate synthase: RIMKLB; N-acetylaspartylglutamate/N-acetylaspartylglutamylglutamate synthase: RIMKLA (105705148).
* N-Acetylaspartylglutamate => N-Acetyl-L-aspartate. N-Acetylaspartylglutamate + H2O <=> N-Acetyl-L-aspartate + L-Glutamate (R10687, EC 3.4.17.21). Catalysed by glutamate carboxypeptidase II (folate hydrolase 1): FOLH1 (105711925).
* N-Acetylaspartylglutamate => N-Acetylaspartylglutamylglutamate. ATP + N-Acetylaspartylglutamate + L-Glutamate <=> ADP + Orthophosphate + N-Acetylaspartylglutamylglutamate (R10693, EC 6.3.2.42). Catalysed by N-acetylaspartylglutamate/N-acetylaspartylglutamylglutamate synthase: RIMKLA.
* N-Acetylaspartylglutamylglutamate => N-Acetylaspartylglutamate. N-Acetylaspartylglutamylglutamate + H2O <=> N-Acetylaspartylglutamate + L-Glutamate (R10688, EC 3.4.17.21). Catalysed by glutamate carboxypeptidase II (folate hydrolase 1): FOLH1.

The pathway described above: Alanine, aspartate and glutamate metabolism - Aotus nancymaae (Ma's night monkey)
KEGG pathway anan00250
Class: Metabolism > Amino acid metabolism

[Modules complete in this genome]
* GABA (gamma-Aminobutyrate) shunt (M00027)
